A KEGG organism pathway
Organism: Camponotus floridanus (Florida carpenter ant) (Eukaryotes > Animals > Insects > Hymenoptera)
The steps and any description are KEGG's general ones. This genome's genes are matched to them by orthology.

## Reaction sequence 1 (genes listed for only part of it)
(1) D-Ribulose 1,5-bisphosphate => 2-Phosphoglycolate + 3-Phospho-D-glycerate. Reaction R03140. No gene is listed for this step.
(2) 2-Phosphoglycolate => Glycolate. 2-Phosphoglycolate + H2O <=> Glycolate + Orthophosphate (R01334, EC 3.1.3.18). Catalysed by phosphoglycolate phosphatase: 105259057.
(3) Glycolate + Oxygen <=> Glyoxylate + Hydrogen peroxide (R00475, EC 1.1.3.15). Catalysed by (S)-2-hydroxy-acid oxidase: Hao (105248221).
(4) Hydrogen peroxide => Oxygen. 2 Hydrogen peroxide <=> Oxygen + 2 H2O (R00009, EC 1.11.1.6). Catalysed by catalase: Cat (105253259).
(5) From the product of step 3: Glyoxylate + L-Glutamate => 2-Oxoglutarate + Glycine. Reaction R00372. No gene is listed for this step.
(6) Glycine => L-Serine. 5,10-Methylenetetrahydrofolate + Glycine + H2O <=> Tetrahydrofolate + L-Serine (R00945, EC 2.1.2.1). Catalysed by glycine hydroxymethyltransferase: Shmt (105258319).
(7) L-Serine + Glyoxylate => Hydroxypyruvate + Glycine. Reaction R00588. No gene is listed for this step.
(8) Hydroxypyruvate => D-Glycerate. D-Glycerate + NAD+ <=> Hydroxypyruvate + NADH + H+ (R01388, EC 1.1.1.81). Catalysed by glyoxylate/hydroxypyruvate reductase: 105250255, 105250257, 105256249, 112638916. Alternatively: D-Glycerate + NADP+ <=> Hydroxypyruvate + NADPH + H+ (R01392, EC 1.1.1.79, 1.1.1.81). Catalysed by glyoxylate/hydroxypyruvate reductase: 105250255, 105250257, 105256249, 112638916.
(9) D-Glycerate => 3-Phospho-D-glycerate. Reaction R01514. No gene is listed for this step.
(10) From the product of step 7: Glycine => Ammonia. Glycine + Tetrahydrofolate + NAD+ <=> 5,10-Methylenetetrahydrofolate + Ammonia + CO2 + NADH + H+ (R01221, EC 1.4.1.27). Catalysed by glycine cleavage system P protein (glycine dehydrogenase): 105248607; dihydrolipoyl dehydrogenase: 105252531; glycine cleavage system T protein (aminomethyltransferase): 105257439; glycine cleavage system H protein: ppl (105256772).

## Reaction sequence 2 (genes listed for only part of it)
(1) Acetyl-CoA + Oxaloacetate <=> Citrate. Citrate + CoA <=> Acetyl-CoA + H2O + Oxaloacetate (R00351, EC 2.3.3.1). Catalysed by citrate synthase: 105249693, kdn (105256450).
(2) Citrate <=> cis-Aconitate. Citrate <=> cis-Aconitate + H2O (R01325, EC 4.2.1.3). Catalysed by aconitate hydratase: 105248546, 105254738.
(3) cis-Aconitate <=> Isocitrate. Isocitrate <=> cis-Aconitate + H2O (R01900, EC 4.2.1.3). Catalysed by aconitate hydratase: 105248546, 105254738.
(4) Isocitrate => Glyoxylate. Reaction R00479. No gene is listed for this step.
(5) Acetyl-CoA + Glyoxylate => (S)-Malate. Reaction R00472 or R00473 then R10612. No gene is listed for this step.
(6) (S)-Malate <=> Oxaloacetate. (S)-Malate + NAD+ <=> Oxaloacetate + NADH + H+ (R00342, EC 1.1.1.37). Catalysed by malate dehydrogenase: Mdh1 (105258207); malate dehydrogenase: Mdh2 (105251203).

## Further reactions
* Acetyl-CoA => Acetoacetyl-CoA. 2 Acetyl-CoA <=> CoA + Acetoacetyl-CoA (R00238, EC 2.3.1.9). Catalysed by acetyl-CoA C-acetyltransferase: Acat2 (105248279), Acat1 (105249205).
* Glycolate <=> Glyoxylate. Glycolate + NADP+ <=> Glyoxylate + NADPH + H+ (R00465, EC 1.1.1.79). Catalysed by glyoxylate/hydroxypyruvate reductase: 105250255, 105250257, 105256249, 112638916.
* L-Glutamate => L-Glutamine. ATP + L-Glutamate + Ammonia <=> ADP + Orthophosphate + L-Glutamine (R00253, EC 6.3.1.2). Catalysed by glutamine synthetase: Gs2 (105255968).
* Hydroxypyruvate <=> 2-Hydroxy-3-oxopropanoate (R01394, EC 5.3.1.22). Catalysed by hydroxypyruvate isomerase: Gip (105249749).
* D-Glycerate => 2-Phospho-D-glycerate. D-Glycerate + ATP <=> 2-Phospho-D-glycerate + ADP (R08572, EC 2.7.1.165). Catalysed by glycerate 2-kinase: 105251991, 105256272.
* Acetate => Acetyl-CoA. ATP + Acetate + CoA <=> AMP + Diphosphate + Acetyl-CoA (R00235, EC 6.2.1.1). Catalysed by acetyl-CoA synthetase: AcCoAS (105254905).
* N-Formylderivatives => Formate. L-Formylkynurenine + H2O <=> Formate + L-Kynurenine (R01959, EC 3.5.1.9). Catalysed by arylformamidase: KFase (105253611).

The pathway described above: Glyoxylate and dicarboxylate metabolism - Camponotus floridanus (Florida carpenter ant)
KEGG pathway cfo00630
Class: Metabolism > Carbohydrate metabolism

## Modules complete in this genome
* Glycine cleavage system (M00621)
